Organism: Trema andersonii. Proteins placed by automatic annotation (unreviewed entries).

Sub-pathway: L-histidine from 5-phospho-alpha-D-ribose 1-diphosphate
Step 1 of 9: ATP phosphoribosyltransferase (EC 2.4.2.17). Genes: PanWU01x14_265190 (A0A2P5B766)
  1-(5-phospho-beta-D-ribosyl)-ATP + diphosphate = 5-phospho-alpha-D-ribose 1-diphosphate + ATP [RHEA:18473]
Step 3 of 9: phosphoribosyl-AMP cyclohydrolase (EC 3.5.4.19); phosphoribosyl-ATP diphosphatase (EC 3.6.1.31). Genes: PanWU01x14_276550 (A0A2P5B2S3)
  1-(5-phospho-beta-D-ribosyl)-5'-AMP + H2O = 1-(5-phospho-beta-D-ribosyl)-5-[(5-phospho-beta-D-ribosylamino)methylideneamino]imidazole-4-carboxamide [RHEA:20049]
  1-(5-phospho-beta-D-ribosyl)-ATP + H2O = 1-(5-phospho-beta-D-ribosyl)-5'-AMP + diphosphate + H(+) [RHEA:22828]
Step 5 of 9: imidazole glycerol-phosphate synthase (EC 4.3.2.10); glutaminase (EC 3.5.1.2). Genes: PanWU01x14_136150 (A0A2P5CNS7)
  5-[(5-phospho-1-deoxy-D-ribulos-1-ylimino)methylamino]-1-(5-phospho-beta-D-ribosyl)imidazole-4-carboxamide + L-glutamine = D-erythro-1-(imidazol-4-yl)glycerol 3-phosphate + 5-amino-1-(5-phospho-beta-D-ribosyl)imidazole-4-carboxamide + L-glutamate + H(+) [RHEA:24793]
  L-glutamine + H2O = L-glutamate + NH4(+) [RHEA:15889]
Step 6 of 9: imidazoleglycerol-phosphate dehydratase (EC 4.2.1.19). Genes: PanWU01x14_005200 (A0A2P5E3I0)
  D-erythro-1-(imidazol-4-yl)glycerol 3-phosphate = 3-(imidazol-4-yl)-2-oxopropyl phosphate + H2O [RHEA:11040]
Step 8 of 9: histidinol-phosphatase (EC 3.1.3.15). Genes: PanWU01x14_003650 (A0A2P5E5J7)
  L-histidinol phosphate + H2O = L-histidinol + phosphate [RHEA:14465]
Step 9 of 9: histidinol dehydrogenase (EC 1.1.1.23). Genes: PanWU01x14_286390 (A0A2P5AZ32)
  L-histidinol + 2 NAD(+) + H2O = L-histidine + 2 NADH + 3 H(+) [RHEA:20641]

Pathway: L-histidine biosynthesis (amino-acid biosynthesis) in Trema andersonii.
